Streptomycin biosynthesis in Cyanothece sp. PCC 7425
Subsystem of KBase model GCF_000022045.1, a genome-scale metabolic model of Cyanothece sp. PCC 7425. It holds 6 reactions and 12 genes.
The model file names no subsystems; reactions are grouped by the subsystem or pathway that their identifiers have in BiGG, VMH, KEGG or MetaCyc, so a group may be only a fragment of its pathway.

1. dTTP:alpha-D-glucose-1-phosphate thymidylyltransferase (rxn01675_c0), EC 2.7.7.24
   Glucose-1-phosphate + TTP ⇌ PPi + dTDPglucose  (cytosol)
   Genes: CYAN7425_RS20095

2. dTDPglucose 4,6-hydro-lyase (rxn01997_c0), EC 4.2.1.46
   dTDPglucose → H2O + dTDP-4-oxo-6-deoxy-D-glucose  (cytosol)
   Genes: CYAN7425_RS05240 and CYAN7425_RS20100 and CYAN7425_RS01085

3. dTDP-4-dehydro-6-deoxy-D-glucose 3,5-epimerase (rxn02000_c0), EC 5.1.3.13
   dTDP-4-oxo-6-deoxy-D-glucose ⇌ dTDP-4-oxo-L-rhamnose  (cytosol)
   Genes: CYAN7425_RS24485 and CYAN7425_RS20085

4. dTDP-6-deoxy-L-mannose:NADP+ 4-oxidoreductase (rxn02003_c0), EC 1.1.1.133
   NADP + dTDP-rhamnose ⇌ NADPH + H+ + dTDP-4-oxo-L-rhamnose  (cytosol)
   Genes: CYAN7425_RS20090 and CYAN7425_RS11595 and CYAN7425_RS08995

5. 1D-myo-Inositol 3-phosphate phosphohydrolase (rxn00883_c0), EC 3.1.3.25
   H2O + Inositol 3-phosphate → Phosphate + L-Inositol  (cytosol)
   Genes: CYAN7425_RS18125

6. ATP:D-glucose 6-phosphotransferase (rxn00216_c0), EC 2.7.1.1, 2.7.1.2
   ATP + D-Glucose ⇌ ADP + H+ + D-glucose-6-phosphate  (cytosol)
   Genes: CYAN7425_RS11570 and CYAN7425_RS02080